Organism: Pan paniscus. Proteins placed by automatic annotation (unreviewed entries).

Sub-pathway: acetoacetyl-CoA from succinyl-CoA
Step 1 of 1: 3-oxoacid CoA-transferase (EC 2.8.3.5). Genes: ENSPPAG00000000926.1 (A0A2R8Z6B4), ENSPPAG00000008285.1 (A0A2R8ZDZ0), ENSPPAG00000039451.1 (A0A2R9BU14)
  a 3-oxo acid + succinyl-CoA = a 3-oxoacyl-CoA + succinate [RHEA:24564]
  acetoacetate + succinyl-CoA = acetoacetyl-CoA + succinate [RHEA:25480]

Pathway: succinyl-CoA degradation (ketone metabolism) in Pan paniscus.
